Pathway: ABC transporters - Aquidulcibacter paucihalophilus
KEGG pathway apah02010
Organism: Aquidulcibacter paucihalophilus (Prokaryotes > Bacteria > Alphaproteobacteria > Aquidulcibacter)
Genes are placed on KEGG's reference pathway by orthology. The organism may not use every step.
Class: Environmental Information Processing > Membrane transport

[Interactions and regulation (reference wiring, genes placed by orthology)]
* Key: -> activation, -| inhibition, => induced expression, =| repressed expression, --- binding, -+- dissociation, ..> indirect effect, -/- lost interaction, ... state change.
* Orthophosphate is linked to the complex of pstB + pstA + pstC + KB221_03035 [pstS] (relation type not given)
* Orthophosphoric monoester is linked to the complex of phnC + phnE + phnD (relation type not given)
* L-Amino acid is linked to KB221_10030 [aapJ] (relation type not given)
* Lipoprotein is linked to the complex of KB221_00440 [lolD]/KB221_08750 [lolD] + KB221_00445 [lolC_E_F]/KB221_08755 [lolC_E_F] (relation type not given)
* Lipopolysaccharide is linked to the complex of lptB + lptG + KB221_09235 [lptF] (relation type not given)
* Heme is linked to the complex of ccmA + ccmB + ccmC (relation type not given)
* D-Methionine is linked to the complex of KB221_06695 [metN] + KB221_06700 [metI] + KB221_06705 [metQ] (relation type not given)
* Sucrose/Maltose/alpha,alpha-Trehalose is linked to ugpC (relation type not given)
* Phospholipid is linked to the complex of KB221_12185 [mlaF] + KB221_12190 [mlaE] + KB221_12180 [mlaD] (relation type not given)

[Genes]
* ugpC (KB221_06480): sn-glycerol-3-phosphate ABC transporter ATP-binding protein UgpC [K10235]
* KB221_12180: MlaD family protein [K02067]
* KB221_12190: ABC transporter permease [K02066]
* KB221_12185: ABC transporter ATP-binding protein [K02065]
* KB221_03035: substrate-binding domain-containing protein [K02040]
* pstC (KB221_10270): phosphate ABC transporter permease subunit PstC [K02037]
* pstA (KB221_10275): phosphate ABC transporter permease PstA [K02038]
* pstB (KB221_10280): phosphate ABC transporter ATP-binding protein PstB [K02036; EC 7.3.2.1]
* phnD (KB221_14775): phosphate/phosphite/phosphonate ABC transporter substrate-binding protein [K02044]
* phnE (KB221_14770): phosphonate ABC transporter, permease protein PhnE [K02042]
* phnC (KB221_14780): phosphonate ABC transporter ATP-binding protein [K02041; EC 7.3.2.2]
* KB221_10030: amino acid ABC transporter substrate-binding protein [K09969]
* KB221_06705: MetQ/NlpA family ABC transporter substrate-binding protein [K02073]
* KB221_06700: methionine ABC transporter permease [K02072]
* KB221_06695: methionine ABC transporter ATP-binding protein [K02071]
* KB221_12290: ABC transporter permease [K20461]
* KB221_12285: ABC transporter ATP-binding protein [K20459]
* KB221_00445: ABC transporter permease [K09808]
* KB221_08755: lipoprotein-releasing ABC transporter permease subunit [K09808]
* KB221_00440: ABC transporter ATP-binding protein [K09810; EC 7.6.2.-]
* KB221_08750: ABC transporter ATP-binding protein [K09810; EC 7.6.2.-]
* ccmD (KB221_01930): heme exporter protein CcmD [K02196]
* ccmC (KB221_01935): heme ABC transporter permease CcmC [K02195]
* ccmB (KB221_01945): heme exporter protein CcmB [K02194]
* ccmA (KB221_01950): heme ABC exporter ATP-binding protein CcmA [K02193; EC 7.6.2.5]
* KB221_09235: LptF/LptG family permease [K07091]
* lptG (KB221_09240): LPS export ABC transporter permease LptG [K11720]
* lptB (KB221_14425): LPS export ABC transporter ATP-binding protein [K06861; EC 7.5.2.5]
* KB221_14910: ABC transporter permease [K09811]
* KB221_14905: ATP-binding cassette domain-containing protein [K09812]
* KB221_05265: ABC transporter ATP-binding protein [K11085; EC 7.5.2.6]
* KB221_09865: ABC transporter ATP-binding protein/permease [K24821]
* KB221_03940: type I secretion system permease/ATPase [K12536]
